# RNA processing > RNA modification > rRNA/tRNA methylation > DIM1B-type rRNA adenosine dimethylase

Organism: Arabidopsis thaliana
Source: MapMan bin assignment (Mercator4 X4, Ensembl Plants 39)

Genes assigned to this bin (1):
- DIM1B (Ribosomal RNA adenine dimethylase family protein)

Identifier: 16.7.7.2
Parent bin: RNA processing > RNA modification > rRNA/tRNA methylation
